Organism: Gallionella capsiferriformans ES-2, genome GCF_000145255.1 (Betaproteobacteria); 7 of 37 orthologous groups of one pathway present.

- FlgN, Flagellar biosynthesis/type III secretory pathway chaperone FlgN (COG3418): GALF_RS05165 (WP_013293007.1, 158 aa)
- MltE, Lytic murein transglycosylase or regulatory protein (may contain LysM/invasin domain), includes type III secretion system proteins IagB/IpgF/YsaH (COG0741): GALF_RS01005 (WP_041938155.1, 649 aa), GALF_RS10995 (WP_013294137.1, 453 aa), GALF_RS11490 (WP_223293698.1, 203 aa)
- SctL, Flagellar biosynthesis/Type III secretion system stator protein FliH/YscL/OrgB/HrpE, SctL family (COG1317): GALF_RS05315 (WP_013293037.1, 221 aa)
- SctN, Flagellar biosynthesis/Type III secretion system ATPase FliI/YscN/InvC/EscN, SctN family (COG1157): GALF_RS05310 (WP_013293036.1, 500 aa)
- SctQ, Flagellar biosynthesis/Type III secretion system protein FliN/YscQ/SpaO/HrcQ, SctQ family (COG1886): GALF_RS05285 (WP_013293031.1, 148 aa)
- YlqH, Type III secretion system substrate exporter, FlhB-like (COG2257): GALF_RS05345 (WP_013293043.1, 97 aa)
- YopM, Type III secretion system effector YopM, contains leucine-rich repeats (COG4886): GALF_RS11280 (WP_013294193.1, 437 aa)
Not found in this genome: LcrH (COG6021), LcrQ (COG6030), SctA (COG6009), SctB (COG6010), SctD (COG6011), SctE (COG5613), SctF (COG6012), SctG (COG3126), SctI (COG6013), SctJ (COG4669), SctK (COG6014), SctO (COG6015), SctP (COG6016), SctR (COG4790), SctS (COG4794), SctT (COG4791), SctU (COG4792), SctV (COG4789), SctW (COG6017), SycN (COG6023), TyeA (COG6024), YopE (COG6025), YopH (COG5599), YopP (COG6026), YopR (COG6028), YopT (COG6029), YscB (COG6020), YscE (COG6019), YscG (COG6018), YscX (COG6022)

Pathway or system: Type III secretion system.
